Organism: Colletotrichum tofieldiae. Proteins placed by automatic annotation (unreviewed entries).

Member: 2-methoxy-6-polyprenyl-1,4-benzoquinol methylase (EC 2.1.1.201). Genes: COQ5 (CT0861_02149, A0A166Z5W3)
  a 2-methoxy-6-(all-trans-polyprenyl)benzene-1,4-diol + S-adenosyl-L-methionine = a 5-methoxy-2-methyl-3-(all-trans-polyprenyl)benzene-1,4-diol + S-adenosyl-L-homocysteine + H(+) [RHEA:28286]
Member: 3-demethylubiquinol 3-O-methyltransferase (EC 2.1.1.64); polyprenyldihydroxybenzoate methyltransferase (EC 2.1.1.114). Genes: COQ3 (CT0861_12390, A0A166YW19)
  a 3-demethylubiquinol + S-adenosyl-L-methionine = a ubiquinol + S-adenosyl-L-homocysteine + H(+) [RHEA:44380]
  a 3-demethylubiquinone + S-adenosyl-L-methionine = a ubiquinone + S-adenosyl-L-homocysteine [RHEA:81215]
  a 3,4-dihydroxy-5-(all-trans-polyprenyl)benzoate + S-adenosyl-L-methionine = a 4-hydroxy-3-methoxy-5-(all-trans-polyprenyl)benzoate + S-adenosyl-L-homocysteine + H(+) [RHEA:44452]
Member: 4-hydroxybenzoate polyprenyltransferase (EC 2.5.1.39). Genes: CT0861_07178 (A0A166R3S0)
  an all-trans-polyprenyl diphosphate + 4-hydroxybenzoate = a 4-hydroxy-3-(all-trans-polyprenyl)benzoate + diphosphate [RHEA:44504]
Member: 3-demethoxyubiquinol 3-hydroxylase (EC 1.14.99.60). Genes: COQ7 (CT0861_07313, A0A166XVB6)
  a 5-methoxy-2-methyl-3-(all-trans-polyprenyl)benzene-1,4-diol + AH2 + O2 = a 3-demethylubiquinol + A + H2O [RHEA:50908]
Member: 4-hydroxy-3-methoxy-5-polyprenylbenzoate decarboxylase (EC 4.1.1.130). Genes: COQ4 (CT0861_10740, A0A166XCI4)
  a 4-hydroxy-3-methoxy-5-(all-trans-polyprenyl)benzoate + H(+) = a 2-methoxy-6-(all-trans-polyprenyl)phenol + CO2 [RHEA:81179]
Other members. Genes: CT0861_04498 (A0A166NR78)

Pathway: ubiquinone biosynthesis (cofactor biosynthesis) in Colletotrichum tofieldiae.
